# Cell cycle organisation > mitosis and meiosis > meiotic recombination > meiotic double strand break initiation > meiotic topoisomerase-VI complex > accessory component MIDGET

Organism: Pisum sativum
Source: MapMan bin assignment (PLAZA 5.0)

Genes assigned to this bin (1):
- Psat6g243000

Identifier: 13.3.5.2.1.3
Parent bin: Cell cycle organisation > mitosis and meiosis > meiotic recombination > meiotic double strand break initiation > meiotic topoisomerase-VI complex
